7-cyano-7-deazaguanine biosynthesis in [Clostridium] fimetarium

Class: Purine metabolism. Proteins placed by automatic annotation (unreviewed entries).

Member: 6-carboxytetrahydropterin synthase (EC 4.1.2.50). Genes: SAMN05421659_101302 (A0A1I0M8R3), SAMN05421659_11273 (A0A1I0R6P2), SAMN05421659_11680 (A0A1I0RJ99)
  7,8-dihydroneopterin 3'-triphosphate + H2O = 6-carboxy-5,6,7,8-tetrahydropterin + triphosphate + acetaldehyde + 2 H(+) [RHEA:27966]
Member: 7-carboxy-7-deazaguanine synthase (EC 4.3.99.3). Genes: queE (SAMN05421659_11679, A0A1I0RJ12)
  6-carboxy-5,6,7,8-tetrahydropterin + H(+) = 7-carboxy-7-carbaguanine + NH4(+) [RHEA:27974]
Member: 7-cyano-7-deazaguanine synthase (EC 6.3.4.20). Genes: queC (SAMN05421659_11677, A0A1I0RJ48)
  7-carboxy-7-carbaguanine + NH4(+) + 2 ATP = 7-cyano-7-carbaguanine + 2 AMP + 2 diphosphate + 2 H(+) [RHEA:27982]
